Purine metabolism - Mesorhizobium maamorense
KEGG pathway meor00230
Organism: Mesorhizobium maamorense (Prokaryotes > Bacteria > Alphaproteobacteria > Mesorhizobium)
Genes are placed on KEGG's reference pathway by orthology. The organism may not use every step.
Only part of this genome's gene assignments is listed here.
Class: Metabolism > Nucleotide metabolism

## Guanine ribonucleotide degradation, GMP => Urate (module M00959, partly present)
1) GMP => Guanosine. GMP + H2O <=> Guanosine + Orthophosphate (R01227, EC 3.1.3.5). Catalysed by 5'/3'-nucleotidase: surE (ACIU1A_12865).
2) Guanosine <=> Guanine. Reaction R02147.
3) Guanine => Xanthine. Guanine + H2O <=> Xanthine + Ammonia (R01676, EC 3.5.4.3). Catalysed by guanine deaminase: guaD (ACIU1A_30240).
4) Xanthine => Urate. Reaction R02103 or R02107.

## Further reactions
5-Phospho-alpha-D-ribose 1-diphosphate + L-Glutamine => 5-Phosphoribosylamine. 5-Phosphoribosylamine + Diphosphate + L-Glutamate <=> L-Glutamine + 5-Phospho-alpha-D-ribose 1-diphosphate + H2O (R01072, EC 2.4.2.14). Catalysed by amidophosphoribosyltransferase: purF (ACIU1A_07325).
5'-Phosphoribosyl-N-formylglycinamide => 2-(Formamido)-N1-(5'-phosphoribosyl)acetamidine. ATP + 5'-Phosphoribosyl-N-formylglycinamide + L-Glutamine + H2O <=> ADP + Orthophosphate + 2-(Formamido)-N1-(5'-phosphoribosyl)acetamidine + L-Glutamate (R04463, EC 6.3.5.3). Catalysed by phosphoribosylformylglycinamidine synthase subunit PurS: purS (ACIU1A_09715); phosphoribosylformylglycinamidine synthase subunit PurQ / glutaminase: purQ (ACIU1A_09705); phosphoribosylformylglycinamidine synthase subunit PurL: purL (ACIU1A_09680).
2-(Formamido)-N1-(5'-phosphoribosyl)acetamidine => Aminoimidazole ribotide. ATP + 2-(Formamido)-N1-(5'-phosphoribosyl)acetamidine <=> ADP + Orthophosphate + Aminoimidazole ribotide (R04208, EC 6.3.3.1). Catalysed by phosphoribosylformylglycinamidine cyclo-ligase: purM (ACIU1A_07690).
1-(5'-Phosphoribosyl)-5-amino-4-imidazolecarboxamide => 1-(5'-Phosphoribosyl)-5-formamido-4-imidazolecarboxamide. 10-Formyltetrahydrofolate + 1-(5'-Phosphoribosyl)-5-amino-4-imidazolecarboxamide <=> Tetrahydrofolate + 1-(5'-Phosphoribosyl)-5-formamido-4-imidazolecarboxamide (R04560, EC 2.1.2.3). Catalysed by phosphoribosylaminoimidazolecarboxamide formyltransferase / IMP cyclohydrolase: purH (ACIU1A_26485).
1-(5'-Phosphoribosyl)-5-formamido-4-imidazolecarboxamide <=> IMP. IMP + H2O <=> 1-(5'-Phosphoribosyl)-5-formamido-4-imidazolecarboxamide (R01127, EC 3.5.4.10). Catalysed by phosphoribosylaminoimidazolecarboxamide formyltransferase / IMP cyclohydrolase: purH.
IMP => Inosine. IMP + H2O <=> Inosine + Orthophosphate (R01126, EC 3.1.3.5). Catalysed by 5'/3'-nucleotidase: surE.
AMP => Adenosine. AMP + H2O <=> Adenosine + Orthophosphate (R00183, EC 3.1.3.5). Catalysed by 5'/3'-nucleotidase: surE.
5-Hydroxyisourate => 5-Hydroxy-2-oxo-4-ureido-2,5-dihydro-1H-imidazole-5-carboxylate. 5-Hydroxyisourate + H2O <=> 5-Hydroxy-2-oxo-4-ureido-2,5-dihydro-1H-imidazole-5-carboxylate (R06601, EC 3.5.2.17). Catalysed by 5-hydroxyisourate hydrolase: uraH (ACIU1A_30200).
(S)-Allantoin <=> Allantoate. (S)-Allantoin + H2O <=> Allantoate (R02425, EC 3.5.2.5). Catalysed by allantoinase: puuE (ACIU1A_30195).
ADP <=> ATP. ATP + NDP <=> ADP + Nucleoside triphosphate (R00331, EC 2.7.4.6). Catalysed by nucleoside-diphosphate kinase: ndk (ACIU1A_07570).
GDP <=> GTP. ATP + GDP <=> ADP + GTP (R00330, EC 2.7.4.6). Catalysed by nucleoside-diphosphate kinase: ndk.
1-(5'-Phosphoribosyl)-5-amino-4-imidazolecarboxamide <=> 5-Amino-4-imidazolecarboxyamide. 1-(5'-Phosphoribosyl)-5-amino-4-imidazolecarboxamide + Diphosphate <=> 5-Amino-4-imidazolecarboxyamide + 5-Phospho-alpha-D-ribose 1-diphosphate (R04378, EC 2.4.2.7). Catalysed by adenine phosphoribosyltransferase: ACIU1A_21460.
Adenine => Hypoxanthine. Adenine + H2O <=> Hypoxanthine + Ammonia (R01244, EC 3.5.4.2). Catalysed by adenine deaminase: ade (ACIU1A_10015).
Hypoxanthine => IMP. IMP + Diphosphate <=> Hypoxanthine + 5-Phospho-alpha-D-ribose 1-diphosphate (R01132, EC 2.4.2.8). Catalysed by hypoxanthine phosphoribosyltransferase: hpt (ACIU1A_24515).
dADP <=> dATP. ATP + dADP <=> ADP + dATP (R01137, EC 2.7.4.6). Catalysed by nucleoside-diphosphate kinase: ndk.
dAMP <=> Deoxyadenosine. dAMP + H2O <=> Deoxyadenosine + Orthophosphate (R02088, EC 3.1.3.5). Catalysed by 5'/3'-nucleotidase: surE.
AMP <=> Adenine. AMP + Diphosphate <=> Adenine + 5-Phospho-alpha-D-ribose 1-diphosphate (R00190, EC 2.4.2.7). Catalysed by adenine phosphoribosyltransferase: ACIU1A_21460.
Xanthine => Xanthosine 5'-phosphate. Xanthosine 5'-phosphate + Diphosphate <=> Xanthine + 5-Phospho-alpha-D-ribose 1-diphosphate (R02142, EC 2.4.2.22, 2.4.2.8). Catalysed by hypoxanthine phosphoribosyltransferase: hpt; xanthine phosphoribosyltransferase: gpt (ACIU1A_09950).
Xanthosine 5'-phosphate => Xanthosine. Xanthosine 5'-phosphate + H2O <=> Xanthosine + Orthophosphate (R02719, EC 3.1.3.5). Catalysed by 5'/3'-nucleotidase: surE.
Urea => HCO3- + Ammonia. Urea + 2 H2O <=> HCO3- + 2 Ammonia (R13420, EC 3.5.1.5). Catalysed by urease subunit alpha: ureC (ACIU1A_29405).
ATP => AMP. ATP + H2O <=> AMP + Diphosphate (R00087, EC 3.6.1.9). Catalysed by nucleoside triphosphate diphosphatase: mazG (ACIU1A_10885).
Guanine => GMP. GMP + Diphosphate <=> Guanine + 5-Phospho-alpha-D-ribose 1-diphosphate (R01229, EC 2.4.2.22, 2.4.2.8). Catalysed by hypoxanthine phosphoribosyltransferase: hpt; xanthine phosphoribosyltransferase: gpt.
dGDP <=> dGTP. ATP + dGDP <=> ADP + dGTP (R01857, EC 2.7.4.6). Catalysed by nucleoside-diphosphate kinase: ndk.
dGTP => dGMP. dGTP + H2O <=> dGMP + Diphosphate (R01855, EC 3.6.1.-). Catalysed by XTP/dITP diphosphohydrolase: rdgB (ACIU1A_28090).
dGMP <=> Deoxyguanosine. dGMP + H2O <=> Deoxyguanosine + Orthophosphate (R01968, EC 3.1.3.5). Catalysed by 5'/3'-nucleotidase: surE.
dZDP => dZTP. dZDP + ATP <=> dZTP + ADP (R12853, EC 2.7.4.6). Catalysed by nucleoside-diphosphate kinase: ndk.
GTP => GMP. GTP + H2O <=> GMP + Diphosphate (R00426, EC 3.6.1.9). Catalysed by nucleoside triphosphate diphosphatase: mazG.
IDP <=> ITP. ATP + IDP <=> ADP + ITP (R00722, EC 2.7.4.6). Catalysed by nucleoside-diphosphate kinase: ndk.
ITP => IMP. ITP + H2O <=> IMP + Diphosphate (R00720, EC 3.6.1.66). Catalysed by XTP/dITP diphosphohydrolase: rdgB; nucleoside triphosphate diphosphatase: mazG.
XTP => Xanthosine 5'-phosphate. XTP + H2O <=> Xanthosine 5'-phosphate + Diphosphate (R02720, EC 3.6.1.66). Catalysed by XTP/dITP diphosphohydrolase: rdgB.
dIDP <=> dITP. ATP + dIDP <=> ADP + dITP (R03530, EC 2.7.4.6). Catalysed by nucleoside-diphosphate kinase: ndk.
dITP => 2'-Deoxyinosine 5'-phosphate. dITP + H2O <=> 2'-Deoxyinosine 5'-phosphate + Diphosphate (R03531, EC 3.6.1.66). Catalysed by XTP/dITP diphosphohydrolase: rdgB.
3'-AMP => Adenosine. 3'-AMP + H2O <=> Adenosine + Orthophosphate (R01562, EC 3.1.3.6). Catalysed by 5'/3'-nucleotidase: surE.
Guanosine 3'-phosphate => Guanosine. Guanosine 3'-phosphate + H2O <=> Guanosine + Orthophosphate (R02148, EC 3.1.3.6). Catalysed by 5'/3'-nucleotidase: surE.
Sulfate => Adenylyl sulfate. ATP + Sulfate <=> Diphosphate + Adenylyl sulfate (R00529, EC 2.7.7.4). Catalysed by bifunctional enzyme CysN/CysC: cysN (ACIU1A_06390); sulfate adenylyltransferase subunit 2: cysD (ACIU1A_06385).
Adenylyl sulfate => 3'-Phosphoadenylyl sulfate. ATP + Adenylyl sulfate <=> ADP + 3'-Phosphoadenylyl sulfate (R00509, EC 2.7.1.25). Catalysed by bifunctional enzyme CysN/CysC: cysN.
